FMN biosynthesis in Morella rubra

Class: Cofactor biosynthesis. Proteins placed by automatic annotation (unreviewed entries).

Other members. Genes: CJ030_MR2G006888 (A0A6A1W9E5)
